A KEGG organism pathway
Organism: Xanthomonas bundabergensis (Prokaryotes > Bacteria > other Gammaproteobacteria > Xanthomonas)
Genes are placed on KEGG's reference pathway by orthology. The organism may not use every step.
Only part of this genome's gene assignments is listed here.

Reactions
* N-Acetyl-L-glutamate 5-phosphate => N-Acetyl-L-glutamate 5-semialdehyde. N-Acetyl-L-glutamate 5-semialdehyde + Orthophosphate + NADP+ <=> N-Acetyl-L-glutamate 5-phosphate + NADPH + H+ (R03443, EC 1.2.1.38). Catalysed by N-acetyl-gamma-glutamyl-phosphate reductase: argC (AB3X10_14035).
* N-(L-Arginino)succinate => L-Arginine + Fumarate. N-(L-Arginino)succinate <=> Fumarate + L-Arginine (R01086, EC 4.3.2.1). Catalysed by argininosuccinate lyase: argH (AB3X10_14030).
* L-Glutamine => Carbamoyl phosphate. 2 ATP + L-Glutamine + HCO3- + H2O <=> 2 ADP + Orthophosphate + L-Glutamate + Carbamoyl phosphate (R00575, EC 6.3.5.5). Catalysed by carbamoyl-phosphate synthase large subunit: carB (AB3X10_12335); carbamoyl-phosphate synthase small subunit: carA (AB3X10_12345).
* L-Arginine => L-Ornithine + Urea. L-Arginine + H2O <=> L-Ornithine + Urea (R00551, EC 3.5.3.1). Catalysed by arginase: rocF (AB3X10_21650).
* L-Glutamine => Ammonia. L-Glutamine + H2O <=> L-Glutamate + Ammonia (R00256, EC 6.3.5.5). Catalysed by carbamoyl-phosphate synthase large subunit: carB; carbamoyl-phosphate synthase small subunit: carA.

Name of this pathway: Arginine biosynthesis - Xanthomonas bundabergensis
KEGG pathway xbn00220
Class: Metabolism > Amino acid metabolism

Modules complete in this genome
* Ornithine biosynthesis, glutamate => ornithine (M00028)
* Arginine biosynthesis, glutamate => acetylcitrulline => arginine (M00845)
